Purine and Pyrimidine Biosynthesis in Aquimonas voraii DSM 16957
Subsystem of EMBL GEMs Aquimonas voraii DSM 16957, a genome-scale metabolic model of Aquimonas voraii DSM 16957. It holds 23 reactions and 21 genes.
The model file names no subsystems; reactions are grouped by the subsystem or pathway that their identifiers have in BiGG, VMH, KEGG or MetaCyc, so a group may be only a fragment of its pathway.

- L-Aspartate + GTP + IMP => N6-(1,2-Dicarboxyethyl)-AMP + GDP + 2 H+ + Phosphate in the cytosol. Adenylosuccinate synthase (EC 6.3.4.4), encoded by WP_091238243.1.
- N6-(1,2-Dicarboxyethyl)-AMP <=> AMP + Fumarate in the cytosol. Adenylsuccinate lyase (EC 4.3.2.2), encoded by WP_091238024.1.
- (S)-2-[5-Amino-1-(5-phospho-D-ribosyl)imidazole-4-carboxamido]succinate <=> 5-Amino-1-(5-Phospho-D-ribosyl)imidazole-4-carboxamide + Fumarate in the cytosol. Adenylosuccinate lyase (EC 4.3.2.2), encoded by WP_091238024.1.
- 10-Formyltetrahydrofolate + 5-Amino-1-(5-Phospho-D-ribosyl)imidazole-4-carboxamide <=> 5-Formamido-1-(5-phospho-D-ribosyl)imidazole-4-carboxamide + 5,6,7,8-Tetrahydrofolate in the cytosol. Phosphoribosylaminoimidazolecarboxamide formyltransferase (EC 2.1.2.3), encoded by WP_091241122.1.
- H2O + IMP <=> 5-Formamido-1-(5-phospho-D-ribosyl)imidazole-4-carboxamide in the cytosol. IMP cyclohydrolase (EC 3.5.4.10), encoded by WP_091241122.1.
- 10-Formyltetrahydrofolate + N1-(5-Phospho-D-ribosyl)glycinamide <=> N2-Formyl-N1-(5-phospho-D-ribosyl)glycinamide + H+ + 5,6,7,8-Tetrahydrofolate in the cytosol. Phosphoribosylglycinamide formyltransferase (EC 2.1.2.2), encoded by WP_091237843.1.
- ATP + N2-Formyl-N1-(5-phospho-D-ribosyl)glycinamide + L-Glutamine + H2O => ADP + 2-(Formamido)-N1-(5-phospho-D-ribosyl)acetamidine + L-Glutamate + H+ + Phosphate in the cytosol. Phosphoribosylformylglycinamidine synthase (EC 6.3.5.3), encoded by WP_091244956.1.
- ATP + 2-(Formamido)-N1-(5-phospho-D-ribosyl)acetamidine => ADP + 5-amino-1-(5-phospho-D-ribosyl)imidazole + 2 H+ + Phosphate in the cytosol. Phosphoribosylaminoimidazole synthase (EC 6.3.3.1), encoded by WP_091237846.1.
- L-Aspartate + Carbamoyl phosphate => N-Carbamoyl-L-aspartate + H+ + Phosphate in the cytosol. Aspartate carbamoyltransferase (EC 2.1.3.2), encoded by WP_091238937.1.
- (S)-Dihydroorotate + H2O <=> N-Carbamoyl-L-aspartate + H+ in the cytosol. Dihydroorotase (EC 3.5.2.3), encoded by WP_091245670.1.
- ATP + L-Glutamine + H2O + UTP => ADP + CTP + L-Glutamate + 2 H+ + Phosphate in the cytosol. CTP synthase (glutamine) (EC 6.3.4.2), encoded by WP_091238313.1.
- (S)-Dihydroorotate + Ubiquinone-8 => Orotate + Ubiquinol-8 in the cytosol. Dihydoorotic acid dehydrogenase (quinone8), encoded by WP_091239241.1.
- Orotidine 5'-phosphate + Diphosphate <=> Orotate + 5-Phospho-alpha-D-ribose 1-diphosphate in the cytosol. Orotate phosphoribosyltransferase (EC 2.4.2.10), encoded by WP_091245537.1.
- L-Glutamine + H2O + 5-Phospho-alpha-D-ribose 1-diphosphate => L-Glutamate + Diphosphate + 5-Phospho-beta-D-ribosylamine in the cytosol. Glutamine phosphoribosyldiphosphate amidotransferase (EC 2.4.2.14), encoded by WP_091243778.1.
- ATP + Glycine + 5-Phospho-beta-D-ribosylamine <=> ADP + N1-(5-Phospho-D-ribosyl)glycinamide + H+ + Phosphate in the cytosol. Phosphoribosylglycinamide synthase (EC 6.3.4.13), encoded by WP_091241125.1.
- ATP + Formate + N1-(5-Phospho-D-ribosyl)glycinamide => ADP + N2-Formyl-N1-(5-phospho-D-ribosyl)glycinamide + H+ + Phosphate in the cytosol. GAR transformylase-T (EC 2.1.2.-), encoded by WP_091240074.1.
- (S)-Dihydroorotate + Menaquinone 8 => Menaquinol 8 + Orotate in the cytosol. Dihydroorotic acid (menaquinone-8), encoded by WP_091239241.1.
- (S)-Dihydroorotate + O2 => Hydrogen peroxide + Orotate in the cytosol. Dihydoorotic acid dehydrogenase  irreversible (EC 1.3.99.11), encoded by WP_091239241.1.
- H2O + IMP + NAD+ => H+ + NADH + Xanthosine 5'-phosphate in the cytosol. IMP dehydrogenase (EC 1.1.1.205), encoded by WP_091238200.1 or WP_091240837.1 or WP_091242294.1.
- ATP + Ammonium + Xanthosine 5'-phosphate => AMP + GMP + 2 H+ + Diphosphate in the cytosol. GMP synthase (EC 6.3.5.2), encoded by WP_091242462.1.
- ATP + L-Glutamine + H2O + Xanthosine 5'-phosphate => AMP + L-Glutamate + GMP + 2 H+ + Diphosphate in the cytosol. GMP synthase (EC 6.3.5.2), encoded by WP_091240838.1 or WP_091242462.1.
- H+ + Orotidine 5'-phosphate => CO2 + UMP in the cytosol. Orotidine-5'-phosphate decarboxylase (EC 4.1.1.23), encoded by WP_091243085.1.
- 5-amino-1-(5-phospho-D-ribosyl)imidazole-4-carboxylate + L-Aspartate + ATP => (S)-2-[5-Amino-1-(5-phospho-D-ribosyl)imidazole-4-carboxamido]succinate + ADP + H+ + Phosphate in the cytosol. Phosphoribosylaminoimidazolesuccinocarboxamide synthase (EC 6.3.2.6), encoded by WP_091242606.1.